Pathway: Glycosaminoglycan biosynthesis - heparan sulfate / heparin - Fulmarus glacialis (Northern fulmar)
KEGG pathway fga00534
Organism: Fulmarus glacialis (Northern fulmar) (Eukaryotes > Animals > Birds > other Neoaves)
The steps and any description are KEGG's general ones. This genome's genes are matched to them by orthology.
Class: Metabolism > Glycan biosynthesis and metabolism

Heparan sulfate (HS) and heparin (Hep) are glycosaminoglycans with repeating disaccharide units that consist of alternating residues of alpha-D-glucosamine (GlcN) and uronic acid, the latter being either beta-D-glucuronic acid (GlcA) or alpha-L-iduronic acid (IdoA). In these sugar residues, sulfation modification may be performed at various positions. Structural studies show that Hep possesses a higher degree of sulfation than HS. The biosynthesis of HS/Hep occurs with the addition of the first GlcNAc residue by EXTL3 glycosyltransferase after completion of tetrasaccharide linkage region attached to serine residue of a core protein. The chain polymeraization is then catalyzed by EXT1 and EXT2 transferases. As the chain polymerizes, HS/Hep undergoes a series of modification reactions including N-deacetylation, N-sulfation, epimerization, and subsequently O-sulfation. As final products of biosynthesis, HS is present in the form of hepran sulfate proteoglycan (HSPG) whereas Hep exists as a sugar chain without a core protein. The proteoglycan families with HS, as well as CS (chondroitin sulfate), DS (dermatan sulfate), and KS (keratan sulfate), are composed of two main types depending on the subcellular locations: cell membrane and extracellular matrix. HS/Hep has been shown to bind to a variety of molecules, such as growth factors, chemokines, morphogens, and extracellular matrix components.

Glycosaminoglycan biosynthesis, heparan sulfate backbone (module M00059, complete in this genome)
Step 1: (Gal)2 (GlcA)1 (Xyl)1 (Ser)1 => (Gal)2 (GlcA)1 (GlcNAc)1 (Xyl)1 (Ser)1. UDP-N-acetyl-D-glucosamine + G00157 <=> UDP + G00162 (R05930, EC 2.4.1.223). Catalysed by alpha-1,4-N-acetylglucosaminyltransferase EXTL2: EXTL2 (104070110); alpha-1,4-N-acetylglucosaminyltransferase EXTL3: EXTL3 (104080989).
Step 2: (Gal)2 (GlcA)1 (GlcNAc)1 (Xyl)1 (Ser)1 => (Gal)2 (GlcA)2 (GlcNAc)1 (Xyl)1 (Ser)1. UDP-D-glucuronate + G00162 <=> UDP + G00163 (R05935, EC 2.4.1.225). Catalysed by glucuronyl/N-acetylglucosaminyl transferase EXT1: EXT1 (104080655); glucuronyl/N-acetylglucosaminyl transferase EXT2: EXT2 (104079754).
Step 3: (Gal)2 (GlcA)2 (GlcNAc)1 (Xyl)1 (Ser)1 => (Gal)2 (GlcA)2 (GlcNAc)2 (Xyl)1 (Ser)1. UDP-N-acetyl-D-glucosamine + G00163 <=> UDP + G00164 (R05936, EC 2.4.1.224). Catalysed by alpha-1,4-N-acetylglucosaminyltransferase EXTL3: EXTL3.

Glycosaminoglycan biosynthesis, linkage tetrasaccharide (module M00057, partly present)
Step 1: [Protein]-L-serine => (Xyl)1 (Ser)1. UDP-D-xylose + [Protein]-L-serine <=> UDP + G00154 (R05925, EC 2.4.2.26). Catalysed by protein xylosyltransferase: XYLT1 (104075737), XYLT2 (104076981).
Step 2: (Xyl)1 (Ser)1 => (Gal)1 (Xyl)1 (Ser)1. UDP-D-galactose + G00154 <=> UDP + G00155 (R05926, EC 2.4.1.133). Catalysed by xylosylprotein 4-beta-galactosyltransferase: B4GALT7 (104074720).
Step 3: (Gal)1 (Xyl)1 (Ser)1 => (Gal)2 (Xyl)1 (Ser)1. UDP-D-galactose + G00155 <=> UDP + G00156 (R05927, EC 2.4.1.134). Catalysed by galactosylxylosylprotein 3-beta-galactosyltransferase: B3GALT6 (104074823).
Step 4: (Gal)2 (Xyl)1 (Ser)1 => (Gal)2 (GlcA)1 (Xyl)1 (Ser)1. Reaction R05928. No gene is listed for this step.

Further reactions
G00164 + UDP-D-glucuronate <=> G00165 + UDP (R10138, EC 2.4.1.225). Catalysed by glucuronyl/N-acetylglucosaminyl transferase EXT1: EXT1; glucuronyl/N-acetylglucosaminyl transferase EXT2: EXT2.
G00165 + UDP-N-acetyl-D-glucosamine <=> G13062 + UDP (R10139, EC 2.4.1.224). Catalysed by glucuronyl/N-acetylglucosaminyl transferase EXT1: EXT1; glucuronyl/N-acetylglucosaminyl transferase EXT2: EXT2.

Other genes on the map
104083235: bifunctional heparan sulfate N-deacetylase/N-sulfotransferase 1 isoform X1 [K02576; EC 3.5.1.-, 2.8.2.8]
104082218: bifunctional heparan sulfate N-deacetylase/N-sulfotransferase 2-like [K02577; EC 3.5.1.-, 2.8.2.8]
104074965: bifunctional heparan sulfate N-deacetylase/N-sulfotransferase 3 [K02578; EC 3.5.1.-, 2.8.2.8]
104084418: bifunctional heparan sulfate N-deacetylase/N-sulfotransferase 4 [K02579; EC 3.5.1.-, 2.8.2.8]
GLCE (104081776): D-glucuronyl C5-epimerase [K01793; EC 5.1.3.17]
HS2ST1 (104082051): heparan sulfate 2-O-sulfotransferase 1 [K02513; EC 2.8.2.-]
HS6ST1 (104082150): heparan-sulfate 6-O-sulfotransferase 1 [K02514; EC 2.8.2.-]
HS6ST3 (104072165): heparan-sulfate 6-O-sulfotransferase 3 [K08103; EC 2.8.2.-]
104083754: heparan sulfate glucosamine 3-O-sulfotransferase 1-like [K01024; EC 2.8.2.23]
HS3ST1 (104084123): heparan sulfate glucosamine 3-O-sulfotransferase 1 [K01024; EC 2.8.2.23]
HS3ST2 (104074609): heparan sulfate glucosamine 3-O-sulfotransferase 2 [K07808; EC 2.8.2.29]
HS3ST5 (104082262): LOW QUALITY PROTEIN: heparan sulfate glucosamine 3-O-sulfotransferase 5 [K08104; EC 2.8.2.23]

Modules complete in this genome
Glycosaminoglycan biosynthesis, heparan sulfate backbone (M00059)
